Starch and sucrose metabolism in unclassified Prevotellaceae (metagenomic species pangenome msp_1828)
Subsystem of Gut microbiome atlas model msp_1828, a genome-scale metabolic model of unclassified Prevotellaceae (metagenomic species pangenome msp_1828). It holds 17 reactions.
The model file names no subsystems; reactions are grouped by the subsystem or pathway that their identifiers have in BiGG, VMH, KEGG or MetaCyc, so a group may be only a fragment of its pathway.

1. alpha,alpha-Trehalose glucohydrolase, EC 3.2.1.28
   H2O + TRHL → 2 D-Glucose  (cytosol)

2. Amylomaltase (maltotriose), EC 2.4.1.25
   Maltose + Amylotriose ⇌ D-Glucose + Maltotetraose  (cytosol)

3. Amylomaltase (maltotetraose), EC 2.4.1.25
   Maltose + Maltotetraose ⇌ D-Glucose + Maltopentaose  (cytosol)

4. Amylomaltase (maltopentaose), EC 2.4.1.25
   Maltose + Maltopentaose ⇌ D-Glucose + Maltohexaose  (cytosol)

5. beta-D-Glucoside glucohydrolase, EC 3.2.1.21
   H2O + CELB → 2 beta-D-Glucose  (cytosol)

6. 1,4-beta-D-Glucan glucohydrolase, EC 3.2.1.74, 3.2.1.21
   H2O + CELB → 2 D-Glucose  (cytosol)

7. alpha,alpha-Trehalose-6-phosphate phosphoglucohydrolase, EC 3.2.1.122, 3.2.1.93
   H2O + Trehalose 6-phosphate → D-Glucose + D-glucose-6-phosphate  (cytosol)

8. UDP-D-glucuronate carboxy-lyase, EC 4.1.1.35
   H+ + UDPglucuronate ⇌ CO2 + UDP-xylose  (cytosol)

9. UDPglucuronate 4-epimerase, EC 5.1.3.6
   UDPglucuronate ⇌ UDPgalacturonate  (cytosol)

10. beta-D-Glucose 1-phosphate 1,6-phosphomutase, EC 5.4.2.6
   beta-D-Glucose 1-phosphate ⇌ beta-D-Glucose 6-phosphate  (cytosol)

11. Dextrin 6-alpha-D-glucanohydrolase, EC 3.2.1.33
   H2O + Starch → D-Glucose + Amylose  (cytosol)

12. 1,4-alpha-D-Glucan:orthophosphate alpha-D-glucosyltransferase, EC 2.4.1.1
   Phosphate + H+ + Starch ⇌ Glucose-1-phosphate + Amylose  (cytosol)

13. ATP:alpha-D-glucose-1-phosphate adenyltransferase, EC 2.7.7.27
   ATP + Glucose-1-phosphate ⇌ PPi + ADPglucose  (cytosol)

14. Cyclomaltodextrin dextrin-hydrolase (decyclizing), EC 3.2.1.54
   H2O + Cyclomaltodextrin → Maltodextrin  (cytosol)

15. D-Glucoside glucohydrolase, EC 3.2.1.21
   H2O + D-Glucoside → D-Glucose + ROH  (cytosol)

16. 1,4-alpha-D-Glucan maltohydrolase, EC 3.2.1.2
   Starch → 4 D-Glucose + Maltose  (cytosol)

17. alpha-D-Glucoside glucohydrolase, EC 3.2.1.20
   H2O + Maltose → 2 D-Glucose  (cytosol)